A KEGG organism pathway
Organism: Oryzias latipes (Japanese medaka) (Eukaryotes > Animals > Fishes > other Teleostei)
The steps and any description are KEGG's general ones. This genome's genes are matched to them by orthology.

Reactions
- Lactosylceramide => iGb3-Cer. UDP-D-galactose + Lactosylceramide <=> UDP + iGb3-Cer (R11320, EC 2.4.1.87). Catalysed by alpha-1,3-galactosyltransferase 2: 101159331, 110014315, 101159083, 101159492, 101158589, 101158846.
- iGb4-Cer => (Gal)2 (GalNAc)2 (Glc)1 (Cer)1. UDP-N-acetyl-D-galactosamine + iGb4-Cer <=> UDP + G02977 (R11322, EC 2.4.1.88). Catalysed by globoside alpha-N-acetylgalactosaminyltransferase: 101174260, 101155669.
- Globotriaosylceramide => Lactosylceramide. H2O + Globotriaosylceramide <=> D-Galactose + Lactosylceramide (R05961, EC 3.2.1.22). Catalysed by alpha-galactosidase: gla (101169044).
- Globoside => Globotriaosylceramide. H2O + Globoside <=> N-Acetyl-D-galactosamine + Globotriaosylceramide (R05963, EC 3.2.1.52). Catalysed by hexosaminidase: hexa (101172329), hexb (101158618).
- (Gal)4 (GalNAc)1 (Glc)1 (GlcNAc)1 (Cer)1 => (Gal)4 (GalNAc)1 (Glc)1 (GlcNAc)1 (LFuc)1 (Cer)1. GDP-L-fucose + G00103 <=> GDP + G00104 (R05904, EC 2.4.1.152). Catalysed by 4-galactosyl-N-acetylglucosaminide 3-alpha-L-fucosyltransferase: fut9a (100302422), fut9b (100302423), fut9c (100302424).
- Galactosylgloboside => Monosialylgalactosylgloboside. CMP-N-acetylneuraminate + Galactosylgloboside <=> CMP + Monosialylgalactosylgloboside (R05967, EC 2.4.3.2). Catalysed by beta-galactoside alpha-2,3-sialyltransferase (sialyltransferase 4A): st3gal1 (100049378); beta-galactoside alpha-2,3-sialyltransferase (sialyltransferase 4B): st3gal2 (100144348).
- Monosialylgalactosylgloboside => V3(NeuAc)2-Gb5Cer. Monosialylgalactosylgloboside + CMP-N-acetylneuraminate <=> V3(NeuAc)2-Gb5Cer + CMP (R13175, EC 2.4.3.8). Catalysed by alpha-N-acetylneuraminate alpha-2,8-sialyltransferase (sialyltransferase 8A): st8sia1 (100049518).
- Globoside => Forssman antigen. UDP-N-acetyl-D-galactosamine + Globoside <=> UDP + Forssman antigen (R05965, EC 2.4.1.88). Catalysed by globoside alpha-N-acetylgalactosaminyltransferase: 101174260, 101155669.
- Forssman antigen => Globoside. H2O + Forssman antigen <=> N-Acetyl-D-galactosamine + Globoside (R05966, EC 3.2.1.49). Catalysed by alpha-N-acetylgalactosaminidase: naga (101155483).

Compounds on the reference map, across all species
Lactosylceramide; Globotriaosylceramide; Globoside; Forssman antigen; IV3GalNAcb-Gb4Cer; Galactosylgloboside; Monosialylgalactosylgloboside; Globo-H; V3(NeuAc)2-Gb5Cer; (Gal)3 (GalNAc)1 (Glc)1 (Neu5Ac)2 (Cer)1; (Gal)3 (GalNAc)1 (Glc)1 (GlcNAc)1 (Cer)1; (Gal)4 (GalNAc)1 (Glc)1 (GlcNAc)1 (Cer)1; (Gal)4 (GalNAc)1 (Glc)1 (GlcNAc)1 (LFuc)1 (Cer)1; GalGb3Cer; (Gal)4 (Glc)1 (Cer)1; (Gal)5 (Glc)1 (Cer)1; Disialosylglobopentaosylceramide; iGb4-Cer; iGb3-Cer; Globo-A; (Gal)2 (GalNAc)2 (Glc)1 (Cer)1; IV4-alpha-Gal-Gb4Cer; NORint; NOR2 antigen; Globo-B

The pathway described above: Glycosphingolipid biosynthesis - globo and isoglobo series - Oryzias latipes (Japanese medaka)
KEGG pathway ola00603
Class: Metabolism > Glycan biosynthesis and metabolism

Related pathways
- Sphingolipid metabolism
